AMP biosynthesis via de novo pathway in Sphaerisporangium krabiense

Class: Purine metabolism. Proteins placed by automatic annotation (unreviewed entries).

Sub-pathway: AMP from IMP
Step 1 of 2: adenylosuccinate synthase (EC 6.3.4.4). Genes: purA (BJ981_001395, A0A7W8Z1F3)
  IMP + L-aspartate + GTP = N(6)-(1,2-dicarboxyethyl)-AMP + GDP + phosphate + 2 H(+) [RHEA:15753]
Step 2 of 2: adenylosuccinate lyase (EC 4.3.2.2). Genes: BJ981_006981 (A0A7W8ZC17)
  (2S)-2-[5-amino-1-(5-phospho-beta-D-ribosyl)imidazole-4-carboxamido]succinate = 5-amino-1-(5-phospho-beta-D-ribosyl)imidazole-4-carboxamide + fumarate [RHEA:23920]
  N(6)-(1,2-dicarboxyethyl)-AMP = fumarate + AMP [RHEA:16853]
